Selenocysteinyl-tRNA(Sec) biosynthesis in Dickeya poaceiphila

Class: Aminoacyl-tRNA biosynthesis. Proteins placed by automatic annotation (unreviewed entries).

Sub-pathway: L-seryl-tRNA(Sec) from L-serine and tRNA(Sec)
Step 1 of 1: serine--tRNA ligase (EC 6.1.1.11). Genes: serS (Dpoa569_0002139, A0A5B8HNB0)
  tRNA(Sec) + L-serine + ATP = L-seryl-tRNA(Sec) + AMP + diphosphate + H(+) [RHEA:42580]
  tRNA(Ser) + L-serine + ATP = L-seryl-tRNA(Ser) + AMP + diphosphate + H(+) [RHEA:12292]
